MapMan bin: RNA biosynthesis > RNA polymerase II-dependent transcription > transcription co-activation > MEDIATOR complex > middle module > component MED21
Species: Brassica rapa
Database: MapMan bin assignment (PLAZA 5.0)
Identifier: 15.3.4.4.2.5
Parent bin: RNA biosynthesis > RNA polymerase II-dependent transcription > transcription co-activation > MEDIATOR complex > middle module

Genes assigned to this bin (7):
BraA04t17040Z, BraA09t40460Z, BraA06t26734Z, BraA02t07511Z, BraA09t38177Z, BraA07t27884Z, BraA05t21985Z
